Lysine degradation - Aureococcus anophagefferens
KEGG pathway aaf00310
Organism: Aureococcus anophagefferens (Eukaryotes > Protists > Stramenopiles > Pelagophytes)
Genes are placed on KEGG's reference pathway by orthology. The organism may not use every step.
Class: Metabolism > Amino acid metabolism

## Lysine degradation, lysine => saccharopine => acetoacetyl-CoA (module M00032, partly present)
(1) L-Lysine => N6-(L-1,3-Dicarboxypropyl)-L-lysine. Reaction R00716. No gene is listed for this step.
(2) N6-(L-1,3-Dicarboxypropyl)-L-lysine <=> L-2-Aminoadipate 6-semialdehyde. Reaction R02313. No gene is listed for this step.
(3) L-2-Aminoadipate 6-semialdehyde => L-2-Aminoadipate. Reaction R03102 or R03103. No gene is listed for this step.
(4) L-2-Aminoadipate <=> 2-Oxoadipate. L-2-Aminoadipate + 2-Oxoglutarate <=> 2-Oxoadipate + L-Glutamate (R01939, EC 2.6.1.39). Catalysed by kynurenine/2-aminoadipate aminotransferase: AURANDRAFT_22616, AURANDRAFT_31446, AURANDRAFT_34539.
(5) 2-Oxoadipate + Enzyme N6-(lipoyl)lysine => [Dihydrolipoyllysine-residue succinyltransferase] S-glutaryldihydrolipoyllysine. Reaction R01940 or R13166 then R13167. No gene is listed for this step.
(6) [Dihydrolipoyllysine-residue succinyltransferase] S-glutaryldihydrolipoyllysine => Glutaryl-CoA. Glutaryl-CoA + Enzyme N6-(dihydrolipoyl)lysine <=> CoA + [Dihydrolipoyllysine-residue succinyltransferase] S-glutaryldihydrolipoyllysine (R02571, EC 2.3.1.61). Catalysed by 2-oxoglutarate dehydrogenase E2 component (dihydrolipoamide succinyltransferase): AURANDRAFT_71782.
Alternative to steps 5-6: 2-Oxoadipate => Glutaryl-CoA. 2-Oxoadipate + CoA + NAD+ <=> Glutaryl-CoA + CO2 + NADH + H+ (R01933, EC 1.2.1.-). Catalysed by dihydrolipoyl dehydrogenase: DLD1 (AURANDRAFT_25795), AURANDRAFT_26536; 2-oxoglutarate dehydrogenase E2 component (dihydrolipoamide succinyltransferase): AURANDRAFT_71782.
(7) New starting compound: Enzyme N6-(dihydrolipoyl)lysine => Enzyme N6-(lipoyl)lysine. Enzyme N6-(dihydrolipoyl)lysine + NAD+ <=> Enzyme N6-(lipoyl)lysine + NADH + H+ (R07618, EC 1.8.1.4). Catalysed by dihydrolipoyl dehydrogenase: DLD1, AURANDRAFT_26536.
(8) From the product of step 6: Glutaryl-CoA => Crotonoyl-CoA. Glutaryl-CoA + Electron-transferring flavoprotein <=> Crotonoyl-CoA + Reduced electron-transferring flavoprotein + CO2 (R02488, EC 1.3.8.6). Catalysed by glutaryl-CoA dehydrogenase: AURANDRAFT_60185.
(9) Crotonoyl-CoA => (S)-3-Hydroxybutanoyl-CoA. (S)-3-Hydroxybutanoyl-CoA <=> Crotonoyl-CoA + H2O (R03026, EC 4.2.1.17). Catalysed by enoyl-CoA hydratase / long-chain 3-hydroxyacyl-CoA dehydrogenase: AURANDRAFT_69589.
(10) (S)-3-Hydroxybutanoyl-CoA <=> Acetoacetyl-CoA. (S)-3-Hydroxybutanoyl-CoA + NAD+ <=> Acetoacetyl-CoA + NADH + H+ (R01975, EC 1.1.1.35). Catalysed by 3-hydroxyacyl-CoA dehydrogenase: AURANDRAFT_60274, AURANDRAFT_60388.

## Further reactions
L-Hydroxylysine => 5-Phosphooxy-L-lysine. GTP + L-Hydroxylysine <=> GDP + 5-Phosphooxy-L-lysine (R03378, EC 2.7.1.81). Catalysed by hydroxylysine kinase: AURANDRAFT_3563.
4-Trimethylammoniobutanal => 4-Trimethylammoniobutanoate. 4-Trimethylammoniobutanal + NAD+ + H2O <=> 4-Trimethylammoniobutanoate + NADH + H+ (R03283, EC 1.2.1.3). Catalysed by aldehyde dehydrogenase (NAD+): ALD5 (AURANDRAFT_59565).
